# Kaposi sarcoma-associated herpesvirus infection - Nomascus leucogenys (northern white-cheeked gibbon)
KEGG pathway nle05167
Organism: Nomascus leucogenys (northern white-cheeked gibbon) (Eukaryotes > Animals > Mammals > Primates)
The steps and any description are KEGG's general ones. This genome's genes are matched to them by orthology.
Class: Human Diseases > Infectious disease: viral

Interactions and regulation (reference wiring, genes placed by orthology)
Key: -> activation, -| inhibition, => induced expression, =| repressed expression, --- binding, -+- dissociation, ..> indirect effect, -/- lost interaction, ... state change.
TLR3 -> TICAM1
TICAM1 -> TRAF3
TRAF3 -> the complex of TBK1 + IKBKE
the complex of TBK1 + IKBKE -> IRF7; IRF3 (phosphorylation)
IRF7 -> IRF7; the complex of IRF7 + IRF3 (indirect effect)
IRF7 => IFNA8 group (IFNA8, IFNA2, IFNA6, 100594907 [IFNA], 100595932 [IFNA], 100596946 [IFNA], 100597288 [IFNA], 100597620 [IFNA], 100597957 [IFNA], 100598307 [IFNA])
the complex of IRF7 + IRF3 -> EP300/CREBBP
EP300/CREBBP => IFNB1
IRF3 -> IRF3 (indirect effect)
IRF3 -> EP300/CREBBP
IFNB1 group (IFNB1, IFNA8, IFNA2, IFNA6, 100594907 [IFNA], 100595932 [IFNA], 100596946 [IFNA], 100597288 [IFNA], 100597620 [IFNA], 100597957 [IFNA], 100598307 [IFNA]) -> IFNAR1/IFNAR2
IFNAR1/IFNAR2 -> JAK1; TYK2
JAK1 -> the complex of STAT2 + STAT1
the complex of STAT2 + STAT1 --- IRF9
IRF9 => IRF7; EIF2AK2
TYK2 -> the complex of STAT2 + STAT1
FAS -> FADD
FADD -> CASP8
CASP8 -> BID
BID -> BAX; BAK1
BAK1 -> 100580069 [CYC] group (100580069 [CYC], 100598207 [CYC], 100599727 [CYC], 100600457 [CYC], 100603746 [CYC], 100604294 [CYC], 101179576 [CYC]) (indirect effect)
100580069 [CYC] group -> BAX (indirect effect)
100580069 [CYC] group -> CASP9
CASP9 -> CASP3
MAPK11/MAPK13/MAPK14 --- MAP2K6; MAPKAPK2
MAPKAPK2 -| ZFP36 (phosphorylation)
ZFP36 -> IL6; CSF2 (indirect effect)
MAP2K6 --- MAPKAPK2
MAPK11/MAPK13/MAPK14 -> MAPKAPK2 (phosphorylation)
TNFRSF1A -> TRADD
TRADD -> TRAF2
TRAF2 -> CHUK/IKBKB/IKBKG
CHUK/IKBKB/IKBKG phosphorylates NFKBIA
NFKB1/RELA -+- NFKBIA
the complex of ATG14 + PIK3C3 + BECN1/BECN2/100602197 [BECN] -> MAP1LC3A/MAP1LC3B/MAP1LC3C
ATG3 -> MAP1LC3A/MAP1LC3B/MAP1LC3C
TP53 => CDKN1A
CDKN1A -| CDK4/CDK6
CDK4/CDK6 phosphorylates RB1
RB1 -+- E2F1/E2F2/E2F3
GNB1 group (GNB1, GNB2, GNB3, GNB4, GNB5, GNG2, GNG3, GNG4, GNG5, GNG7, GNG8, GNG10, GNG11, GNG12, GNG14, GNG13, GNGT1, GNGT2, 100586578 [GNG5], 115834702 [GNG10], 115834220 [GNG13]) -> PIK3CG/PIK3R6/PIK3R5; HRAS/KRAS/NRAS
HRAS/KRAS/NRAS -> RAF1
RAF1 -> MAP2K1/MAP2K2 (phosphorylation)
MAP2K1/MAP2K2 -> MAPK3/MAPK1 (phosphorylation)
MAPK3/MAPK1 -> HIF1A; FOS/JUN (phosphorylation)
HIF1A => VEGFA; CXCL3/CXCL1/CXCL2; FGF2
FOS/JUN => PDGFB; VEGFA; ANGPT2; CXCL3/CXCL1/CXCL2; FGF2
PIK3CG/PIK3R6/PIK3R5 -> PREX1 (indirect effect)
PREX1 -> RAC1
RAC1 -> MAPK9/MAPK10/MAPK8 (indirect effect)
MAPK9/MAPK10/MAPK8 -> NFKB1/RELA
NFKB1/RELA => IL6; CXCL8; CXCL3/CXCL1/CXCL2; FGF2
SYK -> HRAS/KRAS/NRAS; PIK3CD group (PIK3CD, PIK3CB, PIK3CA, PIK3R3, PIK3R2, PIK3R1); PLCG2
PIK3CD group -> Phosphatidylinositol-3,4,5-trisphosphate
Phosphatidylinositol-3,4,5-trisphosphate -> AKT1/AKT2/AKT3
AKT1/AKT2/AKT3 -> MTOR (indirect effect)
AKT1/AKT2/AKT3 -> CHUK/IKBKB/IKBKG (phosphorylation)
NFKBIA -+- NFKB1/RELA
PLCG2 -> D-myo-Inositol 1,4,5-trisphosphate; Diacylglycerol
D-myo-Inositol 1,4,5-trisphosphate -> ITPR1/ITPR2/ITPR3
ITPR1/ITPR2/ITPR3 -> Calcium cation
Calcium cation -> CALM2 group (CALM2, CALML6, CALML4, CALM1, CALM3, CALML5, CALML3, 100586234 [CALM])
CALM2 group --- PPP3CA group (PPP3CA, PPP3CC, PPP3CB, PPP3R1, PPP3R2)
PPP3CA group -> NFATC1 group (NFATC1, NFATC2, NFATC3, NFATC4) (dephosphorylation)
NFATC1 group => RCAN1; CXCL3/CXCL1/CXCL2; FGF2
PLCG1 -> D-myo-Inositol 1,4,5-trisphosphate; Diacylglycerol
MAP2K4/MAP2K7 -> MAPK9/MAPK10/MAPK8
MAPK9/MAPK10/MAPK8 -> FOS/JUN (phosphorylation)
IL6ST -> JAK2
JAK2 -> STAT3
GSK3B -| CTNNB1 (phosphorylation)
CTNNB1 -> TCF7 group (TCF7, TCF7L1, TCF7L2, LEF1)
TCF7 group => JUN; CREB1; CCND1; MYC

Genes
PIK3C3 (100584840): phosphatidylinositol 3-kinase catalytic subunit type 3 isoform X1 [K00914; EC 2.7.1.137]
PIK3CD (100580872): phosphatidylinositol 4,5-bisphosphate 3-kinase catalytic subunit delta isoform isoform X1 [K00922; EC 2.7.1.153]
PIK3CB (100584384): phosphatidylinositol 4,5-bisphosphate 3-kinase catalytic subunit beta isoform isoform X1 [K00922; EC 2.7.1.153]
PIK3CA (100588218): phosphatidylinositol 4,5-bisphosphate 3-kinase catalytic subunit alpha isoform [K00922; EC 2.7.1.153]
PLCG1 (100591458): 1-phosphatidylinositol 4,5-bisphosphate phosphodiesterase gamma-1 isoform X1 [K01116; EC 3.1.4.11]
CDK4 (100594967): cyclin-dependent kinase 4 [K02089; EC 2.7.11.22]
CDK6 (100602542): cyclin-dependent kinase 6 [K02091; EC 2.7.11.22]
CTNNB1 (100583002): catenin beta-1 isoform X1 [K02105]
BAX (100593013): apoptosis regulator BAX isoform X1 [K02159]
CALM2 (100582584): calmodulin-2 [K02183]
CALML6 (100584686): calmodulin-like protein 6 [K02183]
100586234: calmodulin-like [K02183]
CALML4 (100588287): calmodulin-like protein 4 isoform X1 [K02183]
CALM1 (100595594): calmodulin-1 [K02183]
CALM3 (100602246): calmodulin-3 [K02183]
CALML5 (100603253): calmodulin-like protein 5 [K02183]
CALML3 (100607765): calmodulin-like protein 3 [K02183]
CASP3 (100585064): caspase-3 isoform X3 [K02187; EC 3.4.22.56]
FADD (100607557): FAS-associated death domain protein [K02373]
NFKB1 (100581655): nuclear factor NF-kappa-B p105 subunit isoform X1 [K02580]
TCF7 (100595737): LOW QUALITY PROTEIN: transcription factor 7 [K02620]
PIK3R3 (100591270): phosphatidylinositol 3-kinase regulatory subunit gamma isoform X1 [K02649]
PIK3R2 (100599301): phosphatidylinositol 3-kinase regulatory subunit beta [K02649]
PIK3R1 (100605788): phosphatidylinositol 3-kinase regulatory subunit alpha isoform X1 [K02649]
HRAS (100595274): GTPase HRas isoform X1 [K02833]
100604619: ubiquitin-large subunit ribosomal protein L40e [K02927]
UBA52 (115836963): ubiquitin-60S ribosomal protein L40 isoform X1 [K02927]
RPS27A (100598666): ubiquitin-40S ribosomal protein S27a [K02977]
GSK3B (100606885): glycogen synthase kinase-3 beta isoform X1 [K03083; EC 2.7.11.26]
TNFRSF1A (100581749): tumor necrosis factor receptor superfamily member 1A isoform X4 [K03158]
TRADD (100607674): tumor necrosis factor receptor type 1-associated DEATH domain protein isoform X1 [K03171]
TRAF2 (100590721): TNF receptor-associated factor 2 isoform X2 [K03173; EC 2.3.2.27]
TRAF3 (100606382): TNF receptor-associated factor 3 isoform X1 [K03174]
C3 (100598784): complement C3 [K03990]
CCR1 (100580877): C-C chemokine receptor type 1 [K04176]
CCR3 (100581205): C-C chemokine receptor type 3 isoform X2 [K04178]
CCR4 (100585668): C-C chemokine receptor type 4 [K04179]
CCR5 (115834714): C-C chemokine receptor type 5 [K04180]
CCR8 (100605036): C-C chemokine receptor type 8 [K04183]
GNG12 (100584569): guanine nucleotide-binding protein G(I)/G(S)/G(O) subunit gamma-12 [K04347]
GNG14 (115836971): LOW QUALITY PROTEIN: putative guanine nucleotide-binding protein G(I)/G(S)/G(O) subunit gamma-14 [K04347]
PPP3CA (100583664): serine/threonine-protein phosphatase 2B catalytic subunit alpha isoform isoform X1 [K04348; EC 3.1.3.16]
PPP3CC (100598029): serine/threonine-protein phosphatase 2B catalytic subunit gamma isoform isoform X1 [K04348; EC 3.1.3.16]
PPP3CB (100607264): serine/threonine-protein phosphatase 2B catalytic subunit beta isoform isoform X1 [K04348; EC 3.1.3.16]
RAF1 (100582599): RAF proto-oncogene serine/threonine-protein kinase isoform X1 [K04366; EC 2.7.11.1]
MAP2K1 (100579506): dual specificity mitogen-activated protein kinase kinase 1 [K04368; EC 2.7.12.2]
MAP2K2 (100591827): dual specificity mitogen-activated protein kinase kinase 2 [K04369; EC 2.7.12.2]
MAPK3 (100584480): mitogen-activated protein kinase 3 [K04371; EC 2.7.11.24]
MAPK1 (100600574): mitogen-activated protein kinase 1 [K04371; EC 2.7.11.24]
MYC (100589322): myc proto-oncogene protein [K04377]
FOS (100585899): proto-oncogene c-Fos [K04379]
FAS (100580318): tumor necrosis factor receptor superfamily member 6 isoform X1 [K04390]
RAC1 (100604516): ras-related C3 botulinum toxin substrate 1 [K04392]
CASP8 (100586183): caspase-8 isoform X1 [K04398; EC 3.4.22.61]
CASP9 (100597173): caspase-9 isoform X1 [K04399; EC 3.4.22.62]
MAP2K4 (100587718): dual specificity mitogen-activated protein kinase kinase 4 isoform X1 [K04430; EC 2.7.12.2]
MAP2K7 (100587140): dual specificity mitogen-activated protein kinase kinase 7 isoform X1 [K04431; EC 2.7.12.2]
MAP2K6 (100591256): dual specificity mitogen-activated protein kinase kinase 6 isoform X1 [K04433; EC 2.7.12.2]
MAPK9 (100581677): mitogen-activated protein kinase 9 isoform X1 [K04440; EC 2.7.11.24]
MAPK10 (100602081): mitogen-activated protein kinase 10 isoform X2 [K04440; EC 2.7.11.24]
MAPK8 (100605285): mitogen-activated protein kinase 8 isoform X1 [K04440; EC 2.7.11.24]
MAPK11 (100580599): mitogen-activated protein kinase 11 isoform X5 [K04441; EC 2.7.11.24]
MAPK13 (100595369): mitogen-activated protein kinase 13 isoform X2 [K04441; EC 2.7.11.24]
MAPK14 (100600225): mitogen-activated protein kinase 14 isoform X1 [K04441; EC 2.7.11.24]
MAPKAPK2 (100579643): MAP kinase-activated protein kinase 2 [K04443; EC 2.7.11.1]
NFATC1 (100598995): nuclear factor of activated T-cells, cytoplasmic 1 isoform X1 [K04446]
JAK2 (100588880): tyrosine-protein kinase JAK2 isoform X1 [K04447; EC 2.7.10.2]
JUN (100586501): transcription factor AP-1 [K04448]
TP53 (100583326): cellular tumor antigen p53 [K04451]
AKT1 (100587109): RAC-alpha serine/threonine-protein kinase [K04456; EC 2.7.11.1]
AKT2 (100587864): RAC-beta serine/threonine-protein kinase isoform X1 [K04456; EC 2.7.11.1]
AKT3 (100604331): RAC-gamma serine/threonine-protein kinase isoform X1 [K04456; EC 2.7.11.1]
CHUK (100596225): inhibitor of nuclear factor kappa-B kinase subunit alpha isoform X1 [K04467; EC 2.7.11.10]
TCF7L1 (100601518): transcription factor 7-like 1 [K04490]
TCF7L2 (100605701): transcription factor 7-like 2 isoform X1 [K04491]
LEF1 (100593051): lymphoid enhancer-binding factor 1 isoform X3 [K04492]
EP300 (100589381): histone acetyltransferase p300 [K04498; EC 2.3.1.48]
CREBBP (100596998): CREB-binding protein isoform X1 [K04498; EC 2.3.1.48]
CCND1 (100605736): G1/S-specific cyclin-D1 [K04503]
GNB1 (100583137): guanine nucleotide-binding protein G(I)/G(S)/G(T) subunit beta-1 [K04536]
GNB2 (100590367): guanine nucleotide-binding protein G(I)/G(S)/G(T) subunit beta-2 isoform X1 [K04537]
GNB4 (100589215): guanine nucleotide-binding protein subunit beta-4 [K04538]
GNB5 (100594371): guanine nucleotide-binding protein subunit beta-5 isoform X1 [K04539]
GNG3 (100579986): guanine nucleotide-binding protein G(I)/G(S)/G(O) subunit gamma-3 [K04540]
GNG4 (100591313): guanine nucleotide-binding protein G(I)/G(S)/G(O) subunit gamma-4 [K04541]
100586578: guanine nucleotide-binding protein G(I)/G(S)/G(O) subunit gamma-5 [K04542]
GNG5 (115837666): guanine nucleotide-binding protein G(I)/G(S)/G(O) subunit gamma-5 [K04542]
GNG7 (115830866): guanine nucleotide-binding protein G(I)/G(S)/G(O) subunit gamma-7 [K04543]
GNG8 (115833531): guanine nucleotide-binding protein G(I)/G(S)/G(O) subunit gamma-8 [K04544]
GNG10 (100581702): guanine nucleotide-binding protein G(I)/G(S)/G(O) subunit gamma-10 [K04545]
115834702: guanine nucleotide-binding protein G(I)/G(S)/G(O) subunit gamma-10-like [K04545]
GNG11 (100593358): guanine nucleotide-binding protein G(I)/G(S)/G(O) subunit gamma-11 [K04546]
GNG13 (115831194): guanine nucleotide-binding protein G(I)/G(S)/G(O) subunit gamma-13 [K04547]
115834220: guanine nucleotide-binding protein G(I)/G(S)/G(O) subunit gamma-13 [K04547]
GNGT1 (100592009): guanine nucleotide-binding protein G(T) subunit gamma-T1 [K04548]
GNGT2 (115833576): guanine nucleotide-binding protein G(I)/G(S)/G(O) subunit gamma-T2 [K04549]
STAT3 (100598877): signal transducer and activator of transcription 3 isoform X1 [K04692]
IRF9 (100602600): interferon regulatory factor 9 [K04693]
BID (100580571): BH3-interacting domain death agonist [K04726]
NFKBIA (100599351): NF-kappa-B inhibitor alpha [K04734]
RELA (100588439): transcription factor p65 [K04735]
ITPR1 (100587159): inositol 1,4,5-trisphosphate receptor type 1 isoform X1 [K04958]
ITPR2 (100599135): inositol 1,4,5-trisphosphate receptor type 2 isoform X2 [K04959]
ITPR3 (100585914): inositol 1,4,5-trisphosphate receptor type 3 [K04960]
IL6ST (100581824): interleukin-6 receptor subunit beta isoform X1 [K05060]
IFNAR1 (100583382): interferon alpha/beta receptor 1 [K05130]
IFNAR2 (100599809): interferon alpha/beta receptor 2 isoform X1 [K05131]
IFNGR1 (100598615): interferon gamma receptor 1 isoform X1 [K05132]
TLR3 (100593360): toll-like receptor 3 [K05401]
IL6 (100586527): interleukin-6 isoform X2 [K05405]
TBK1 (100582856): serine/threonine-protein kinase TBK1 [K05410; EC 2.7.11.10]
IRF3 (100603099): interferon regulatory factor 3 isoform X1 [K05411]
CD86 (100601902): T-lymphocyte activation antigen CD86 isoform X2 [K05413]
100594907: interferon alpha-1/13 [K05414]
IFNA8 (100595254): interferon alpha-8 [K05414]
IFNA2 (100595585): interferon alpha-2 [K05414]
100595932: interferon alpha-1/13 [K05414]
IFNA6 (100596272): interferon alpha-6 [K05414]
100596946: interferon alpha-5 [K05414]
100597288: interferon alpha-14 [K05414]
100597620: interferon alpha-4 [K05414]
100597957: interferon alpha-10-like [K05414]
100598307: interferon alpha-10 [K05414]
IFNB1 (100598986): interferon beta [K05415]
CSF2 (100593532): granulocyte-macrophage colony-stimulating factor [K05427]
VEGFA (100601396): vascular endothelial growth factor A isoform X1 [K05448]
ANGPT2 (100591550): angiopoietin-2 isoform X2 [K05466]
CXCL3 (100588392): C-X-C motif chemokine 3 [K05505]
CXCL1 (100591876): growth-regulated alpha protein [K05505]
CXCL2 (100592551): C-X-C motif chemokine 2 isoform X2 [K05505]
SRC (100602214): proto-oncogene tyrosine-protein kinase Src isoform X1 [K05704; EC 2.7.10.2]
TICAM1 (100588929): TIR domain-containing adapter molecule 1 [K05842]
LYN (100593961): tyrosine-protein kinase Lyn isoform X2 [K05854; EC 2.7.10.2]
SYK (100590261): tyrosine-protein kinase SYK [K05855; EC 2.7.10.2]
PLCG2 (100604145): 1-phosphatidylinositol 4,5-bisphosphate phosphodiesterase gamma-2 [K05859; EC 3.1.4.11]
CREB1 (100586647): cyclic AMP-responsive element-binding protein 1 isoform X2 [K05870]
PPP3R1 (100593195): calcineurin subunit B type 1 [K06268]
PPP3R2 (100600788): calcineurin subunit B type 2 [K06268]
ICAM1 (100593834): intercellular adhesion molecule 1 [K06490]
RB1 (100588629): retinoblastoma-associated protein [K06618]
E2F3 (100594018): transcription factor E2F3 isoform X1 [K06620]
CDKN1A (100599083): cyclin-dependent kinase inhibitor 1 [K06625]
100579523: LOW QUALITY PROTEIN: HLA class I histocompatibility antigen, B-67 alpha chain [K06751]
100587765: HLA class I histocompatibility antigen, A-3 alpha chain [K06751]
100588639: LOW QUALITY PROTEIN: HLA class I histocompatibility antigen, A-11 alpha chain-like [K06751]
100591000: LOW QUALITY PROTEIN: HLA class I histocompatibility antigen, alpha chain G-like [K06751]
100592911: popy class I histocompatibility antigen, alpha chain E isoform X1 [K06751]
100602874: HLA class I histocompatibility antigen, B-46 alpha chain-like [K06751]
115830427: patr class I histocompatibility antigen, CH28 alpha chain isoform X1 [K06751]
MTOR (100594291): serine/threonine-protein kinase mTOR isoform X1 [K07203; EC 2.7.11.1]
IKBKB (100588081): inhibitor of nuclear factor kappa-B kinase subunit beta isoform X1 [K07209; EC 2.7.11.10]
IKBKG (100603768): NF-kappa-B essential modulator isoform X1 [K07210]
IKBKE (100605137): inhibitor of nuclear factor kappa-B kinase subunit epsilon [K07211; EC 2.7.11.10]
GNB3 (100596905): guanine nucleotide-binding protein G(I)/G(S)/G(T) subunit beta-3 [K07825]
GNG2 (100579945): guanine nucleotide-binding protein G(I)/G(S)/G(O) subunit gamma-2 [K07826]
KRAS (100593773): GTPase KRas isoform X1 [K07827]
NRAS (100592103): GTPase NRas [K07828]
MICB (100604243): MHC class I-related protein [K07985]
HIF1A (100588621): hypoxia-inducible factor 1-alpha isoform X2 [K08268]
100602197: beclin-2 [K08334]
BECN1 (100605745): beclin-1 isoform X1 [K08334]
BECN2 (115835078): beclin-2 [K08334]
ATG3 (100587378): ubiquitin-like-conjugating enzyme ATG3 [K08343]
100580069: cytochrome c [K08738]
100598207: cytochrome c [K08738]
100599727: cytochrome c [K08738]
100600457: cytochrome c [K08738]
100603746: cytochrome c [K08738]
100604294: cytochrome c [K08738]
101179576: cytochrome c [K08738]
UBB (100593565): polyubiquitin-B [K08770]
UBC (100603831): polyubiquitin-C [K08770]
HCK (100587780): tyrosine-protein kinase HCK [K08893; EC 2.7.10.2]
E2F2 (100583853): transcription factor E2F2 [K09389]
IRF7 (100605304): interferon regulatory factor 7 [K09447]
CXCL8 (100586157): interleukin-8 [K10030]
CLEC2B (100600698): C-type lectin domain family 2 member B [K10071]
MAP1LC3A (100601096): microtubule-associated protein 1 light chain [K10435]
MAP1LC3B (100601773): microtubule-associated protein 1 light chain [K10435]
MAP1LC3C (100602529): microtubule-associated protein 1 light chain [K10435]
JAK1 (100588162): tyrosine-protein kinase JAK1 isoform X1 [K11217; EC 2.7.10.2]
TYK2 (100595901): non-receptor tyrosine-protein kinase TYK2 isoform X1 [K11219; EC 2.7.10.2]
STAT1 (100596344): signal transducer and activator of transcription 1-alpha/beta [K11220]
STAT2 (100585171): signal transducer and activator of transcription 2 isoform X1 [K11221]
PTGS2 (100591090): prostaglandin G/H synthase 2 [K11987; EC 1.14.99.1]
PREX1 (100601640): phosphatidylinositol-3,4,5-trisphosphate-dependent Rac exchanger 1 protein [K12365]
BAK1 (100588483): bcl-2 homologous antagonist/killer isoform X1 [K14021]
ZFP36 (100595179): mRNA decay activator protein ZFP36 [K15308]
EIF2AK2 (100579484): interferon-induced, double-stranded RNA-activated protein kinase [K16195; EC 2.7.11.1]
NFATC2 (100599959): nuclear factor of activated T-cells, cytoplasmic 2 isoform X1 [K17332]
NFATC3 (100605649): nuclear factor of activated T-cells, cytoplasmic 3 isoform X1 [K17333]
NFATC4 (100603627): nuclear factor of activated T-cells, cytoplasmic 4 isoform X1 [K17334]
PDGFB (100586714): platelet-derived growth factor subunit B [K17386]
E2F1 (100601097): transcription factor E2F1 [K17454]
ATG14 (100593223): beclin 1-associated autophagy-related key regulator [K17889]
RCAN1 (100592211): calcipressin-1 [K17901]
FGF2 (100593123): fibroblast growth factor 2 isoform X1 [K18497]
PIK3CG (100586512): phosphatidylinositol 4,5-bisphosphate 3-kinase catalytic subunit gamma isoform [K21289; EC 2.7.1.153]
PIK3R6 (100586095): phosphoinositide 3-kinase regulatory subunit 6 [K21290]
PIK3R5 (100593257): phosphoinositide 3-kinase regulatory subunit 5 isoform X1 [K21290]
CD200R1 (100588038): cell surface glycoprotein CD200 receptor [K21668]
CD200R1L (100594091): cell surface glycoprotein CD200 receptor [K21668]
